Organism: Hordeum vulgare
Source: PlantRegMap
Method: promoter motif matches that lie in conserved elements or pass the FunTFBS conservation filter

Targets with a functional binding site (FunTFBS) (208):
MLOC_39504, MLOC_68371, MLOC_15887, MLOC_60492, MLOC_75884, MLOC_47504, MLOC_10355, MLOC_44726, MLOC_77480, MLOC_66513, MLOC_75935, MLOC_33740, MLOC_67269, MLOC_58342, MLOC_73581, MLOC_76448, MLOC_40112, MLOC_68383, MLOC_59869, MLOC_77755, MLOC_57521, MLOC_45241, MLOC_68968, MLOC_26643, MLOC_76926,
MLOC_37196, MLOC_2856, MLOC_58512, MLOC_65456, MLOC_18401, MLOC_5898, MLOC_68945, MLOC_5274, MLOC_58862, MLOC_18326, MLOC_10770, MLOC_23209, MLOC_37739, MLOC_15621, MLOC_6077, MLOC_38004, MLOC_70248, MLOC_37044, MLOC_81908, MLOC_15501, MLOC_57111, MLOC_21954, MLOC_38475, MLOC_28437, MLOC_65427,
MLOC_57112, MLOC_59499, MLOC_74120, MLOC_43899, MLOC_59106, MLOC_24089, MLOC_20458, MLOC_65595, MLOC_63006, MLOC_59262, MLOC_58032, MLOC_70179, MLOC_65646, MLOC_58984, MLOC_59553, MLOC_16511, MLOC_72532, MLOC_14130, MLOC_56196, MLOC_52605, MLOC_38213, MLOC_69039, MLOC_68285, MLOC_81256, MLOC_61465,
MLOC_54986, MLOC_27694, MLOC_56050, MLOC_23553, MLOC_76349, MLOC_67302, MLOC_58704, MLOC_52361, MLOC_63257, MLOC_19434, MLOC_60206, MLOC_52965, MLOC_60937, MLOC_70791, MLOC_24260, MLOC_52252, MLOC_67584, MLOC_4360, MLOC_7439, MLOC_6964, MLOC_74552, MLOC_33960, MLOC_80310, MLOC_1675, MLOC_75175,
MLOC_74329, MLOC_3965, MLOC_12827, MLOC_56615, MLOC_44303, MLOC_76038, MLOC_74758, MLOC_5943, MLOC_53672, MLOC_72208, MLOC_69727, MLOC_75523, MLOC_14639, MLOC_73178, MLOC_65093, MLOC_51093, MLOC_19573, MLOC_57719, MLOC_43237, MLOC_16344, MLOC_4828, MLOC_20471, MLOC_13677, MLOC_56521, MLOC_69887,
MLOC_17755, MLOC_71041, MLOC_19204, MLOC_11570, MLOC_13922, MLOC_68641, MLOC_53965, MLOC_58932, MLOC_56110, MLOC_59481, MLOC_79909, MLOC_60436, MLOC_34982, MLOC_46547, MLOC_54925, MLOC_66063, MLOC_69997, MLOC_20396, MLOC_53271, MLOC_60863, MLOC_54929, MLOC_55962, MLOC_56421, MLOC_69866, MLOC_38639,
MLOC_57881, MLOC_65534, MLOC_72581, MLOC_33139, MLOC_66474, MLOC_60045, MLOC_4782, MLOC_6017, MLOC_9632, MLOC_79484, MLOC_12725, MLOC_67342, MLOC_43072, MLOC_36885, MLOC_54014, MLOC_60832, MLOC_73913, MLOC_2924, MLOC_17791, MLOC_37070, MLOC_54588, MLOC_34537, MLOC_56470, MLOC_9866, MLOC_59220,
MLOC_4865, MLOC_20806, MLOC_28080, MLOC_29862, MLOC_62885, MLOC_43729, MLOC_34318, MLOC_76035, MLOC_61391, MLOC_861, MLOC_74705, MLOC_81751, MLOC_44102, MLOC_15577, MLOC_65813, MLOC_66020, MLOC_33958, MLOC_22410, MLOC_62908, MLOC_21196, MLOC_69414, MLOC_68976, MLOC_57516, MLOC_38100, MLOC_61375,
MLOC_78707, MLOC_45850, MLOC_10058, MLOC_57877, MLOC_37042, MLOC_21663, MLOC_57596, MLOC_11900

Targets with a motif in a conserved element (944):
MLOC_10050, MLOC_2612, MLOC_18524, MLOC_77686, MLOC_38775, MLOC_64493, MLOC_63928, MLOC_689, MLOC_63700, MLOC_57621, MLOC_53009, MLOC_62475, MLOC_40495, MLOC_52197, MLOC_8076, MLOC_37046, MLOC_44042, MLOC_52285, MLOC_44349, MLOC_52402, MLOC_69623, MLOC_3842, MLOC_43641, MLOC_22506, MLOC_6473,
MLOC_26190, MLOC_73342, MLOC_71412, MLOC_57503, MLOC_65277, MLOC_52027, MLOC_81672, MLOC_33456, MLOC_65664, MLOC_63153, MLOC_69778, MLOC_57848, MLOC_5533, MLOC_63441, MLOC_11635, MLOC_76988, MLOC_4012, MLOC_21567, MLOC_19827, MLOC_60693, MLOC_66332, MLOC_47904, MLOC_54024, MLOC_23613, MLOC_69406,
MLOC_34826, MLOC_51592, MLOC_56587, MLOC_69029, MLOC_64533, MLOC_39568, MLOC_10938, MLOC_76734, MLOC_75365, MLOC_50488, MLOC_58165, MLOC_71182, MLOC_54177, MLOC_17990, MLOC_22588, MLOC_58094, MLOC_1318, MLOC_70410, MLOC_58838, MLOC_31283, MLOC_9802, MLOC_7280, MLOC_20994, MLOC_37841, MLOC_56245,
MLOC_53863, MLOC_70024, MLOC_71572, MLOC_51490, MLOC_42518, MLOC_75065, MLOC_69696, MLOC_45226, MLOC_54935, MLOC_74264, MLOC_52411, MLOC_7973, MLOC_62339, MLOC_12643, MLOC_80089, MLOC_11027, MLOC_18723, MLOC_74972, MLOC_4708, MLOC_58626, MLOC_67450, MLOC_44823, MLOC_65909, MLOC_50046, MLOC_12419,
MLOC_34429, MLOC_73275, MLOC_75524, MLOC_25884, MLOC_34978, MLOC_62784, MLOC_76243, MLOC_20995, MLOC_72452, MLOC_37885, MLOC_53883, MLOC_34107, MLOC_37049, MLOC_72622, MLOC_6212, MLOC_16402, MLOC_34763, MLOC_36835, MLOC_53379, MLOC_5263, MLOC_26281, MLOC_66032, MLOC_64771, MLOC_30580, MLOC_54886,
MLOC_66366, MLOC_80685, MLOC_75234, MLOC_34932, MLOC_22013, MLOC_6072, MLOC_24499, MLOC_57153, MLOC_36399, MLOC_61078, MLOC_6803, MLOC_54980, MLOC_28975, MLOC_34923, MLOC_33437, MLOC_11070, MLOC_6679, MLOC_55093, MLOC_37559, MLOC_56711, MLOC_59184, MLOC_54366, MLOC_12653, MLOC_64084, MLOC_36440,
MLOC_53255, MLOC_57128, MLOC_8040, MLOC_79089, MLOC_13452, MLOC_17615, MLOC_12694, MLOC_82112, MLOC_33974, MLOC_38357, MLOC_5817, MLOC_10109, MLOC_17068, MLOC_66083, MLOC_68609, MLOC_14945, MLOC_56325, MLOC_6659, MLOC_36571, MLOC_37902, MLOC_11943, MLOC_16792, MLOC_12965, MLOC_43595, MLOC_65636,
MLOC_11787, MLOC_48639, MLOC_79473, MLOC_18903, MLOC_28289, MLOC_76698, MLOC_52513, MLOC_63894, MLOC_43893, MLOC_14660, MLOC_12127, MLOC_54816, MLOC_71277, MLOC_58506, MLOC_59006, MLOC_5582, MLOC_71770, MLOC_37510, MLOC_34860, MLOC_4794, MLOC_75136, MLOC_72416, MLOC_43633, MLOC_59696, MLOC_15286,
MLOC_44021, MLOC_62752, MLOC_39833, MLOC_64862, MLOC_44956, MLOC_7177, MLOC_24404, MLOC_71601, MLOC_73687, MLOC_68032, MLOC_13916, MLOC_48122, MLOC_61071, MLOC_3617, MLOC_68143, MLOC_36949, MLOC_12513, MLOC_40279, MLOC_70130, MLOC_52961, MLOC_64567, MLOC_21507, MLOC_27844, MLOC_53351, MLOC_18103,
MLOC_47473, MLOC_28370, MLOC_35307, MLOC_62041, MLOC_54919, MLOC_37802, MLOC_73844, MLOC_33267, MLOC_10174, MLOC_69715, MLOC_60251, MLOC_60655, MLOC_63340, MLOC_59044, MLOC_4904, MLOC_52517, MLOC_65064, MLOC_36550, MLOC_36970, MLOC_2258, MLOC_14398, MLOC_5432, MLOC_15177, MLOC_70757, MLOC_78863,
MLOC_5372, MLOC_52444, MLOC_43331, MLOC_80428, MLOC_54112, MLOC_36715, MLOC_61257, MLOC_53186, MLOC_64913, MLOC_55982, MLOC_60854, MLOC_74755, MLOC_57016, MLOC_25632, MLOC_14183, MLOC_17148, MLOC_58111, MLOC_14198, MLOC_38209, MLOC_80715, MLOC_22192, MLOC_28824, MLOC_52804, MLOC_10838, MLOC_4713,
MLOC_14811, MLOC_63447, MLOC_81939, MLOC_15446, MLOC_17196, MLOC_70163, MLOC_11078, MLOC_15072, MLOC_59389, MLOC_9815, MLOC_19269, MLOC_34754, MLOC_55103, MLOC_73596, MLOC_4547, MLOC_78345, MLOC_81408, MLOC_36985, MLOC_12936, MLOC_55008, MLOC_8157, MLOC_23576, MLOC_29974, MLOC_79750, MLOC_28210,
MLOC_16636, MLOC_21266, MLOC_15333, MLOC_41244, MLOC_6249, MLOC_6726, MLOC_4421, MLOC_75029, MLOC_56556, MLOC_56311, MLOC_37848, MLOC_5511, MLOC_29062, MLOC_20862, MLOC_74377, MLOC_59019, MLOC_69803, MLOC_52781, MLOC_33315, MLOC_38882, MLOC_13080, MLOC_36477, MLOC_73974, MLOC_21639, MLOC_65365,
MLOC_59904, MLOC_4847, MLOC_10888, MLOC_70434, MLOC_77438, MLOC_63540, MLOC_12806, MLOC_14461, MLOC_52250, MLOC_37672, MLOC_21700, MLOC_31860, MLOC_65343, MLOC_5283, MLOC_53327, MLOC_4586, MLOC_56150, MLOC_35365, MLOC_73197, MLOC_68084, MLOC_43879, MLOC_54937, MLOC_25343, MLOC_38810, MLOC_52254,
MLOC_56289, MLOC_66241, MLOC_53606, MLOC_7392, MLOC_65665, MLOC_26071, MLOC_58244, MLOC_64013, MLOC_51957, MLOC_65635, MLOC_71553, MLOC_12978, MLOC_5001, MLOC_53215, MLOC_60992, MLOC_53873, MLOC_32160, MLOC_68986, MLOC_69667, MLOC_69607, MLOC_68139, MLOC_5179, MLOC_62056, MLOC_70403, MLOC_51713,
MLOC_64240, MLOC_68213, MLOC_53556, MLOC_11138, MLOC_59064, MLOC_9975, MLOC_43076, MLOC_71114, MLOC_9952, MLOC_40837, MLOC_16637, MLOC_51130, MLOC_57938, MLOC_51447, MLOC_70229, MLOC_21277, MLOC_53144, MLOC_76756, MLOC_51178, MLOC_74491, MLOC_67940, MLOC_37252, MLOC_68887, MLOC_79048, MLOC_3122,
MLOC_2498, MLOC_59831, MLOC_68081, MLOC_53061, MLOC_34534, MLOC_53364, MLOC_66914, MLOC_77105, MLOC_58706, MLOC_3724, MLOC_59762, MLOC_26103, MLOC_44251, MLOC_15570, MLOC_7111, MLOC_14346, MLOC_37184, MLOC_38134, MLOC_9947, MLOC_63011, MLOC_61277, MLOC_50607, MLOC_56787, MLOC_174, MLOC_43989,
MLOC_64929, MLOC_58931, MLOC_57482, MLOC_55081, MLOC_12468, MLOC_12443, MLOC_64414, MLOC_62810, MLOC_37572, MLOC_45092, MLOC_61883, MLOC_75894, MLOC_74893, MLOC_57813, MLOC_63156, MLOC_45195, MLOC_60066, MLOC_39433, MLOC_77483, MLOC_80759, MLOC_73887, MLOC_53219, MLOC_20687, MLOC_67295, MLOC_75204,
MLOC_54254, MLOC_14199, MLOC_38273, MLOC_57469, MLOC_10939, MLOC_67043, MLOC_13090, MLOC_59501, MLOC_55470, MLOC_74432, MLOC_71819, MLOC_74717, MLOC_44460, MLOC_81878, MLOC_45041, MLOC_15843, MLOC_73546, MLOC_56769, MLOC_6338, MLOC_19663, MLOC_4982, MLOC_23596, MLOC_76711, MLOC_67287, MLOC_75203,
MLOC_38613, MLOC_43713, MLOC_34634, MLOC_37377, MLOC_52269, MLOC_61925, MLOC_65568, MLOC_70673, MLOC_74390, MLOC_21780, MLOC_72568, MLOC_10697, MLOC_65201, MLOC_54993, MLOC_51800, MLOC_59293, MLOC_79105, MLOC_71816, MLOC_39145, MLOC_64362, MLOC_69140, MLOC_20533, MLOC_54953, MLOC_62570, MLOC_65358,
MLOC_13808, MLOC_5129, MLOC_545, MLOC_16638, MLOC_75215, MLOC_12141, MLOC_17616, MLOC_81994, MLOC_55426, MLOC_52523, MLOC_15785, MLOC_17549, MLOC_8224, MLOC_31638, MLOC_27851, MLOC_56367, MLOC_11132, MLOC_16328, MLOC_28318, MLOC_55283, MLOC_44066, MLOC_50327, MLOC_67220, MLOC_5687, MLOC_59008,
MLOC_31327, MLOC_7955, MLOC_1619, MLOC_12255, MLOC_11971, MLOC_60496, MLOC_43780, MLOC_6176, MLOC_51655, MLOC_58868, MLOC_66788, MLOC_74704, MLOC_74707, MLOC_67139, MLOC_34384, MLOC_72232, MLOC_39957, MLOC_37760, MLOC_60570, MLOC_54029, MLOC_8459, MLOC_69360, MLOC_73613, MLOC_17850, MLOC_72762,
MLOC_53632, MLOC_68914, MLOC_74275, MLOC_51954, MLOC_51884, MLOC_61464, MLOC_6059, MLOC_71684, MLOC_79278, MLOC_44134, MLOC_44164, MLOC_9144, MLOC_32919, MLOC_67741, MLOC_55375, MLOC_71991, MLOC_54242, MLOC_58594, MLOC_75555, MLOC_70247, MLOC_37901, MLOC_44033, MLOC_21858, MLOC_21159, MLOC_56893,
MLOC_14078, MLOC_68002, MLOC_22247, MLOC_58898, MLOC_5093, MLOC_52493, MLOC_17429, MLOC_6153, MLOC_11163, MLOC_40020, MLOC_50398, MLOC_3781, MLOC_64059, MLOC_14117, MLOC_63142, MLOC_1396, MLOC_4341, MLOC_15830, MLOC_5271, MLOC_69034, MLOC_54855, MLOC_33482, MLOC_14580, MLOC_37402, MLOC_56778,
MLOC_81842, MLOC_37717, MLOC_37948, MLOC_61495, MLOC_71540, MLOC_13277, MLOC_20389, MLOC_24208, MLOC_37765, MLOC_6819, MLOC_35261, MLOC_68291, MLOC_73996, MLOC_19609, MLOC_43253, MLOC_31219, MLOC_44656, MLOC_43145, MLOC_19546, MLOC_71685, MLOC_797, MLOC_7012, MLOC_67182, MLOC_33508, MLOC_4458,
MLOC_21310, MLOC_59657, MLOC_53466, MLOC_10926, MLOC_65519, MLOC_76974, MLOC_60931, MLOC_44354, MLOC_73964, MLOC_16226, MLOC_44024, MLOC_14430, MLOC_53910, MLOC_45139, MLOC_64407, MLOC_38378, MLOC_9840, MLOC_53511, MLOC_6485, MLOC_73247, MLOC_22197, MLOC_71043, MLOC_23107, MLOC_64852, MLOC_37225,
MLOC_14584, MLOC_70143, MLOC_43889, MLOC_7528, MLOC_67961, MLOC_57114, MLOC_55971, MLOC_67057, MLOC_67511, MLOC_77470, MLOC_64170, MLOC_4038, MLOC_17564, MLOC_16021, MLOC_67201, MLOC_55695, MLOC_13282, MLOC_78625, MLOC_56117, MLOC_38051, MLOC_53768, MLOC_11562, MLOC_21004, MLOC_54136, MLOC_10013,
MLOC_44070, MLOC_17586, MLOC_73587, MLOC_62603, MLOC_13523, MLOC_34575, MLOC_62992, MLOC_36344, MLOC_57129, MLOC_12582, MLOC_23117, MLOC_46063, MLOC_11607, MLOC_6087, MLOC_37833, MLOC_9931, MLOC_59510, MLOC_74794, MLOC_50091, MLOC_64350, MLOC_74910, MLOC_16246, MLOC_59555, MLOC_57759, MLOC_51942,
MLOC_79954, MLOC_13069, MLOC_14364, MLOC_12185, MLOC_39336, MLOC_17327, MLOC_18476, MLOC_28242, MLOC_58093, MLOC_60261, MLOC_62334, MLOC_72246, MLOC_65491, MLOC_61510, MLOC_61509, MLOC_15703, MLOC_39835, MLOC_38801, MLOC_52337, MLOC_20492, MLOC_70474, MLOC_5856, MLOC_72738, MLOC_54344, MLOC_36997,
MLOC_61587, MLOC_4163, MLOC_50137, MLOC_57238, MLOC_44584, MLOC_64571, MLOC_48833, MLOC_15064, MLOC_76229, MLOC_9000, MLOC_52191, MLOC_27171, MLOC_70501, MLOC_44411, MLOC_4355, MLOC_7406, MLOC_6171, MLOC_44625, MLOC_8529, MLOC_63917, MLOC_16880, MLOC_36636, MLOC_37806, MLOC_43555, MLOC_30530,
MLOC_48709, MLOC_38074, MLOC_13307, MLOC_11620, MLOC_18101, MLOC_572, MLOC_38044, MLOC_76261, MLOC_61591, MLOC_36576, MLOC_69575, MLOC_45394, MLOC_14989, MLOC_57646, MLOC_41589, MLOC_37586, MLOC_63372, MLOC_50785, MLOC_60618, MLOC_4745, MLOC_10378, MLOC_49400, MLOC_24530, MLOC_7807, MLOC_20830,
MLOC_38901, MLOC_14123, MLOC_12097, MLOC_80513, MLOC_17465, MLOC_12614, MLOC_37830, MLOC_78893, MLOC_36471, MLOC_33783, MLOC_38783, MLOC_60279, MLOC_74022, MLOC_34019, MLOC_65674, MLOC_66827, MLOC_43877, MLOC_60993, MLOC_53384, MLOC_58451, MLOC_36586, MLOC_5958, MLOC_12860, MLOC_40393, MLOC_20901,
MLOC_73621, MLOC_78819, MLOC_55696, MLOC_4792, MLOC_57440, MLOC_3107, MLOC_71913, MLOC_54570, MLOC_71939, MLOC_5176, MLOC_51023, MLOC_4997, MLOC_5720, MLOC_10879, MLOC_19293, MLOC_44373, MLOC_13124, MLOC_37173, MLOC_55057, MLOC_33420, MLOC_71494, MLOC_9998, MLOC_53307, MLOC_33978, MLOC_12347,
MLOC_79799, MLOC_60312, MLOC_57995, MLOC_36505, MLOC_36900, MLOC_49313, MLOC_42018, MLOC_7655, MLOC_25425, MLOC_20119, MLOC_6262, MLOC_11990, MLOC_42759, MLOC_36823, MLOC_57040, MLOC_54490, MLOC_76025, MLOC_36962, MLOC_41071, MLOC_72163, MLOC_53190, MLOC_47205, MLOC_38042, MLOC_64057, MLOC_22342,
MLOC_69651, MLOC_78233, MLOC_77650, MLOC_17847, MLOC_67352, MLOC_71396, MLOC_53226, MLOC_56252, MLOC_50117, MLOC_69270, MLOC_81454, MLOC_7540, MLOC_15117, MLOC_74738, MLOC_5648, MLOC_38181, MLOC_7216, MLOC_5912, MLOC_5125, MLOC_80258, MLOC_43875, MLOC_36648, MLOC_69463, MLOC_66557, MLOC_58835,
MLOC_59105, MLOC_74483, MLOC_52966, MLOC_76294, MLOC_16499, MLOC_68176, MLOC_10536, MLOC_66875, MLOC_7220, MLOC_43821, MLOC_63016, MLOC_21037, MLOC_17236, MLOC_20891, MLOC_79577, MLOC_52671, MLOC_71155, MLOC_65405, MLOC_77263, MLOC_1181, MLOC_59785, MLOC_70859, MLOC_36300, MLOC_60702, MLOC_63065,
MLOC_14855, MLOC_19320, MLOC_71251, MLOC_115, MLOC_61698, MLOC_59817, MLOC_38373, MLOC_36301, MLOC_77836, MLOC_34375, MLOC_14750, MLOC_36333, MLOC_7505, MLOC_37117, MLOC_57031, MLOC_13547, MLOC_65215, MLOC_39413, MLOC_74185, MLOC_37645, MLOC_55183, MLOC_57475, MLOC_36898, MLOC_2787, MLOC_55336,
MLOC_13565, MLOC_51936, MLOC_39451, MLOC_39436, MLOC_9902, MLOC_2703, MLOC_6925, MLOC_19779, MLOC_4631, MLOC_39539, MLOC_69861, MLOC_76611, MLOC_10400, MLOC_52302, MLOC_356, MLOC_19056, MLOC_4069, MLOC_6442, MLOC_82118

Regulon: MLOC_77405 targets
